Pathway: Circadian rhythm - fly - Pempheris klunzingeri
KEGG pathway pklu04711
Organism: Pempheris klunzingeri (Eukaryotes > Animals > Fishes > other Teleostei)
Projected from a reference pathway through KEGG orthologs, so not all of it need apply to this organism.
Only part of this genome's gene assignments is listed here.
Class: Organismal Systems > Environmental adaptation

[Genes]
  bmal1a (139200921): aryl hydrocarbon receptor nuclear translocator-like protein 1 [K02296]
  bmal1b (139202600): aryl hydrocarbon receptor nuclear translocator-like protein 1 [K02296]
  139221654: aryl hydrocarbon receptor nuclear translocator-like protein 1 [K02296]
  gsk3ba (139208320): glycogen synthase kinase 3 beta [K03083; EC 2.7.11.26]
  atxn2 (139203699): ataxin-2 [K23625]
  atxn2l (139216741): ataxin-2 [K23625]
  139219542: ataxin-2 [K23625]
  lsm12b (139219854): protein LSM12 [K23643]
